Chorismate biosynthesis in Rhizobium etli

Class: Metabolic intermediate biosynthesis. Proteins placed by automatic annotation (unreviewed entries).

Sub-pathway: chorismate from D-erythrose 4-phosphate and phosphoenolpyruvate
Step 5 of 7: shikimate kinase (EC 2.7.1.71). Genes: aroK (Q8VMA7)
  shikimate + ATP = 3-phosphoshikimate + ADP + H(+) [RHEA:13121]
